Clusters of the STRING functional association network
Organism: Oryza meridionalis

Mixed, incl. RNA splicing, via endonucleolytic cleavage and ligation, and Exostosin family: A0A0E0C602, A0A0E0CD44, A0A0E0CKT1, A0A0E0DGS2, A0A0E0F0U5
Mostly uncharacterized, incl. AtC3H46-like, RNA recognition motif, and Drought induced 19 protein (Di19), zinc-binding: A0A0E0BWP1, A0A0E0BYH7, A0A0E0BZ48, A0A0E0C130, A0A0E0C3X1, A0A0E0C5V7, A0A0E0C6L5, A0A0E0C740, A0A0E0C9M6, A0A0E0CC49, A0A0E0CLF0, A0A0E0CLR6, A0A0E0CNB5, A0A0E0CNZ4, A0A0E0CT99, A0A0E0CWH8, A0A0E0CZY3, A0A0E0CZZ3, A0A0E0D314, A0A0E0D565, A0A0E0D8F9, A0A0E0DB56, A0A0E0DBX0, A0A0E0DDE4, A0A0E0DDH9, A0A0E0DH56, A0A0E0DNA8, A0A0E0DNW3, A0A0E0DQ70, A0A0E0DQS2, A0A0E0DRJ6, A0A0E0DT23, A0A0E0DTK8, A0A0E0DVV2, A0A0E0DXZ6, A0A0E0DYU0, A0A0E0E3Y3, A0A0E0E4Z5, A0A0E0E9F6, A0A0E0EGA2, A0A0E0ERP1, A0A0E0F3S9, A0A0E0F402, A0A0E0F4J4, A0A0E0F5W9, A0A0E0F695, A0A0E0F6G9, A0A0E0FBX4, A0A0E0FDC5
Mostly uncharacterized, incl. AtC3H46-like, RNA recognition motif, and Drought induced 19 protein (Di19), zinc-binding: A0A0E0BWP1, A0A0E0BZ48, A0A0E0C130, A0A0E0C3X1, A0A0E0C5V7, A0A0E0C6L5, A0A0E0C740, A0A0E0C9M6, A0A0E0CC49, A0A0E0CLF0, A0A0E0CNB5, A0A0E0CT99, A0A0E0CWH8, A0A0E0CZY3, A0A0E0CZZ3, A0A0E0D314, A0A0E0D565, A0A0E0D8F9, A0A0E0DBX0, A0A0E0DDE4, A0A0E0DDH9, A0A0E0DH56, A0A0E0DNA8, A0A0E0DNW3, A0A0E0DQ70, A0A0E0DQS2, A0A0E0DRJ6, A0A0E0DT23, A0A0E0DTK8, A0A0E0DVV2, A0A0E0DXZ6, A0A0E0DYU0, A0A0E0E4Z5, A0A0E0E9F6, A0A0E0EGA2, A0A0E0ERP1, A0A0E0F4J4, A0A0E0F5W9, A0A0E0F6G9
Mostly uncharacterized, incl. AtC3H46-like, RNA recognition motif, and Protein THYLAKOID ASSEMBLY 8-like: A0A0E0BWP1, A0A0E0BZ48, A0A0E0C130, A0A0E0C3X1, A0A0E0C5V7, A0A0E0C6L5, A0A0E0C740, A0A0E0C9M6, A0A0E0CC49, A0A0E0CLF0, A0A0E0CNB5, A0A0E0CZY3, A0A0E0CZZ3, A0A0E0DBX0, A0A0E0DDH9, A0A0E0DH56, A0A0E0DNA8, A0A0E0DNW3, A0A0E0DQ70, A0A0E0DQS2, A0A0E0DTK8, A0A0E0DVV2, A0A0E0DXZ6, A0A0E0DYU0, A0A0E0E4Z5, A0A0E0EGA2, A0A0E0ERP1, A0A0E0F5W9, A0A0E0F6G9
Mostly uncharacterized, incl. Protein MLN51 homolog, plant, and Nicotianamine synthase activity: A0A0E0BZ48, A0A0E0C130, A0A0E0C5V7, A0A0E0C6L5, A0A0E0C740, A0A0E0C9M6, A0A0E0CC49, A0A0E0CLF0, A0A0E0CNB5, A0A0E0CZZ3, A0A0E0DBX0, A0A0E0DDH9, A0A0E0DH56, A0A0E0DNW3, A0A0E0DQ70, A0A0E0DVV2, A0A0E0DYU0, A0A0E0ERP1, A0A0E0F5W9, A0A0E0F6G9
Mixed, incl. Nicotianamine synthase activity, and PAM2-containing protein CID1/CID2: A0A0E0BZ48, A0A0E0C6L5, A0A0E0C9M6, A0A0E0CC49, A0A0E0CLF0, A0A0E0DH56, A0A0E0DNW3, A0A0E0DQ70, A0A0E0DYU0, A0A0E0F6G9
Mixed, incl. Nicotianamine synthase activity, and PAM2-containing protein CID1/CID2: A0A0E0C6L5, A0A0E0C9M6, A0A0E0CLF0, A0A0E0DNW3, A0A0E0DQ70
Mixed, incl. Protein MLN51 homolog, plant, and Drought induced 19 protein (Di19), zinc-binding: A0A0E0C130, A0A0E0C5V7, A0A0E0C740, A0A0E0DDH9, A0A0E0DVV2, A0A0E0ERP1, A0A0E0F5W9
Mixed, incl. AtC3H46-like, RNA recognition motif, and Protein THYLAKOID ASSEMBLY 8-like: A0A0E0BWP1, A0A0E0CZY3, A0A0E0DQS2, A0A0E0DXZ6, A0A0E0E4Z5, A0A0E0EGA2
Mixed, incl. Drought induced 19 protein (Di19), zinc-binding, and B3 DNA binding domain: A0A0E0CT99, A0A0E0CWH8, A0A0E0D314, A0A0E0DDE4, A0A0E0E9F6
Mixed, incl. Exonucleolytic trimming involved in rRNA processing, and TLDc domain: A0A0E0CLR6, A0A0E0E3Y3, A0A0E0F3S9, A0A0E0F402, A0A0E0F695, A0A0E0FDC5
Mixed, incl. Dilute domain, and Chromatin SPT2: A0A0E0C8Z0, A0A0E0CDY3, A0A0E0CS73, A0A0E0CUN2, A0A0E0E2S4, A0A0E0EES5, A0A0E0EM25, A0A0E0EQI6, A0A0E0EXD4, A0A0E0F2X9, A0A0E0F4W1
Mixed, incl. Kiwellin-like, and Chitinase-like: A0A0E0BXF9, A0A0E0C0L3, A0A0E0C0M9, A0A0E0C5U7, A0A0E0CNW1, A0A0E0CVS5, A0A0E0D0X3, A0A0E0D5X0, A0A0E0DCP0, A0A0E0DGU5, A0A0E0DZK8, A0A0E0EHG0, A0A0E0EPY1, A0A0E0EUG9, A0A0E0EUU1, A0A0E0EXW1, A0A0E0EXW6, A0A0E0EXW7, A0A0E0EZ88, A0A0E0EZ89, A0A0E0EZ90, A0A0E0EZ91, A0A0E0F0Z6
Mixed, incl. Chitinase-like, and Kiwellin-like: A0A0E0BXF9, A0A0E0C0L3, A0A0E0C0M9, A0A0E0CNW1, A0A0E0CVS5, A0A0E0D5X0, A0A0E0DGU5, A0A0E0DZK8, A0A0E0EHG0, A0A0E0EPY1, A0A0E0EUG9, A0A0E0EUU1, A0A0E0EXW1, A0A0E0EXW6, A0A0E0EXW7, A0A0E0EZ90, A0A0E0EZ91, A0A0E0F0Z6
Mixed, incl. Chitinase-like, and Kiwellin-like: A0A0E0C0L3, A0A0E0CVS5, A0A0E0DGU5, A0A0E0DZK8, A0A0E0EHG0, A0A0E0EPY1, A0A0E0EUG9, A0A0E0EUU1, A0A0E0EXW1, A0A0E0EXW6, A0A0E0EZ90, A0A0E0EZ91, A0A0E0F0Z6
Mixed, incl. Myb family transcription factor MPH1/MOF1, and Dilute domain: A0A0E0CUN2, A0A0E0E2S4, A0A0E0EQI6, A0A0E0EXD4, A0A0E0F2X9
Mixed, incl. Chitinase-like, and Protein CHUP1-like: A0A0E0CVS5, A0A0E0DGU5, A0A0E0EHG0, A0A0E0EUG9, A0A0E0EXW6
Mixed, incl. Chitinase-like, and Spermatogenesis: A0A0E0C0L3, A0A0E0DZK8, A0A0E0EPY1, A0A0E0EXW1, A0A0E0EZ91
Mostly uncharacterized, incl. Glutamine-Leucine-Glutamine, QLQ, and Pat1-like: A0A0E0C205, A0A0E0C3X3, A0A0E0C884, A0A0E0C8X5, A0A0E0CC36, A0A0E0CCI8, A0A0E0CIG3, A0A0E0CIQ6, A0A0E0CJE8, A0A0E0CL80, A0A0E0CPS5, A0A0E0CPV4, A0A0E0CQ86, A0A0E0CUB5, A0A0E0CV84, A0A0E0CVI8, A0A0E0CVY2, A0A0E0CWU0, A0A0E0CYP6, A0A0E0CZW3, A0A0E0D0H9, A0A0E0D2R8, A0A0E0D395, A0A0E0D3Y8, A0A0E0D632, A0A0E0D644, A0A0E0D671, A0A0E0D6S0, A0A0E0DAR2, A0A0E0DD86, A0A0E0DGW8, A0A0E0DHD5, A0A0E0DHX0, A0A0E0DK13, A0A0E0DTS9, A0A0E0DY06, A0A0E0DZJ8, A0A0E0DZJ9, A0A0E0E0C1, A0A0E0E7I5, A0A0E0ECT4, A0A0E0EFG7, A0A0E0EGW7, A0A0E0ELE1, A0A0E0ELL7, A0A0E0EMH0, A0A0E0EQ58, A0A0E0ESC9, A0A0E0EUH5, A0A0E0F0K1, A0A0E0F203, A0A0E0F2K9, A0A0E0F4V0, A0A0E0F9J8, A0A0E0FD22
Mostly uncharacterized, incl. Pat1-like, and Glutamine-Leucine-Glutamine, QLQ: A0A0E0C205, A0A0E0C3X3, A0A0E0C884, A0A0E0C8X5, A0A0E0CC36, A0A0E0CCI8, A0A0E0CIQ6, A0A0E0CJE8, A0A0E0CL80, A0A0E0CPS5, A0A0E0CPV4, A0A0E0CUB5, A0A0E0CV84, A0A0E0CVI8, A0A0E0CWU0, A0A0E0CYP6, A0A0E0CZW3, A0A0E0D0H9, A0A0E0D395, A0A0E0D3Y8, A0A0E0D632, A0A0E0D644, A0A0E0D6S0, A0A0E0DAR2, A0A0E0DD86, A0A0E0DGW8, A0A0E0DHD5, A0A0E0DHX0, A0A0E0DK13, A0A0E0DTS9, A0A0E0DY06, A0A0E0DZJ8, A0A0E0DZJ9, A0A0E0E0C1, A0A0E0E7I5, A0A0E0ECT4, A0A0E0EFG7, A0A0E0EGW7, A0A0E0ELE1, A0A0E0ELL7, A0A0E0EMH0, A0A0E0EQ58, A0A0E0ESC9, A0A0E0EUH5, A0A0E0F203, A0A0E0F2K9, A0A0E0F4V0, A0A0E0F9J8, A0A0E0FD22
Mostly uncharacterized, incl. Glutamine-Leucine-Glutamine, QLQ, and Domain of unknown function DUF4005: A0A0E0C205, A0A0E0C3X3, A0A0E0C8X5, A0A0E0CC36, A0A0E0CCI8, A0A0E0CIQ6, A0A0E0CPS5, A0A0E0CUB5, A0A0E0CV84, A0A0E0CVI8, A0A0E0CWU0, A0A0E0CYP6, A0A0E0CZW3, A0A0E0D0H9, A0A0E0D395, A0A0E0D3Y8, A0A0E0D632, A0A0E0D644, A0A0E0D6S0, A0A0E0DAR2, A0A0E0DD86, A0A0E0DGW8, A0A0E0DHD5, A0A0E0DHX0, A0A0E0DTS9, A0A0E0DY06, A0A0E0DZJ8, A0A0E0DZJ9, A0A0E0E0C1, A0A0E0E7I5, A0A0E0ECT4, A0A0E0EFG7, A0A0E0EGW7, A0A0E0ELE1, A0A0E0ELL7, A0A0E0EMH0, A0A0E0ESC9, A0A0E0EUH5, A0A0E0F203, A0A0E0F2K9, A0A0E0F4V0, A0A0E0F9J8, A0A0E0FD22
Mostly uncharacterized, incl. QLQ is named after the conserved Gln, Leu, Gln motif. QLQ is found at the N-terminus of SWI2/SNF2 protein, which has been shown to be involved in protein-protein interactions. QLQ has been postulated to be involved in mediating protein interactions ..., and Domain of unknown function DUF4005: A0A0E0C205, A0A0E0C3X3, A0A0E0CC36, A0A0E0CIQ6, A0A0E0CUB5, A0A0E0CV84, A0A0E0CWU0, A0A0E0CYP6, A0A0E0CZW3, A0A0E0D0H9, A0A0E0D395, A0A0E0D3Y8, A0A0E0D632, A0A0E0D644, A0A0E0D6S0, A0A0E0DAR2, A0A0E0DGW8, A0A0E0DHD5, A0A0E0DHX0, A0A0E0DTS9, A0A0E0E7I5, A0A0E0EGW7, A0A0E0ELE1, A0A0E0ELL7, A0A0E0EMH0, A0A0E0F4V0, A0A0E0FD22
Mostly uncharacterized, incl. QLQ is named after the conserved Gln, Leu, Gln motif. QLQ is found at the N-terminus of SWI2/SNF2 protein, which has been shown to be involved in protein-protein interactions. QLQ has been postulated to be involved in mediating protein interactions ..., and MADF domain: A0A0E0C205, A0A0E0CC36, A0A0E0CIQ6, A0A0E0CUB5, A0A0E0CV84, A0A0E0CYP6, A0A0E0CZW3, A0A0E0D395, A0A0E0D632, A0A0E0D644, A0A0E0DAR2, A0A0E0DGW8, A0A0E0DHD5, A0A0E0DHX0, A0A0E0DTS9, A0A0E0E7I5, A0A0E0EGW7, A0A0E0ELE1, A0A0E0ELL7, A0A0E0EMH0, A0A0E0F4V0
Mostly uncharacterized, incl. CYC/TB1, R domain, and Mediator-associated protein 2, plant: A0A0E0CC36, A0A0E0CIQ6, A0A0E0CUB5, A0A0E0CYP6, A0A0E0CZW3, A0A0E0D632, A0A0E0D644, A0A0E0DAR2, A0A0E0DGW8, A0A0E0DHD5, A0A0E0E7I5, A0A0E0ELE1, A0A0E0ELL7
Mixed, incl. CYC/TB1, R domain, and QLQ is named after the conserved Gln, Leu, Gln motif. QLQ is found at the N-terminus of SWI2/SNF2 protein, which has been shown to be involved in protein-protein interactions. QLQ has been postulated to be involved in mediating protein interactions ...: A0A0E0CC36, A0A0E0CUB5, A0A0E0CYP6, A0A0E0D632, A0A0E0E7I5
Mixed, incl. CASC3/Barentsz eIF4AIII binding, and Polyketide cyclase / dehydrase and lipid transport: A0A0E0C3X3, A0A0E0CWU0, A0A0E0D0H9, A0A0E0D3Y8, A0A0E0D6S0, A0A0E0FD22
Mixed, incl. AT-hook motif nuclear-localized protein, and SNARE associated Golgi protein: A0A0E0C8X5, A0A0E0CCI8, A0A0E0CPS5, A0A0E0DZJ9, A0A0E0E0C1, A0A0E0EFG7, A0A0E0ESC9, A0A0E0EUH5, A0A0E0F2K9, A0A0E0F9J8
Mixed, incl. AT-hook motif nuclear-localized protein, and QWRF family: A0A0E0CCI8, A0A0E0CPS5, A0A0E0ESC9, A0A0E0EUH5, A0A0E0F9J8
Pat1-like, and Protein of unknown function DUF3755: A0A0E0C884, A0A0E0CJE8, A0A0E0CL80, A0A0E0CPV4, A0A0E0DK13, A0A0E0EQ58
Mixed, incl. SS18 family, and Negative regulation of organ growth: A0A0E0CIG3, A0A0E0CQ86, A0A0E0CVY2, A0A0E0D2R8, A0A0E0D671, A0A0E0F0K1
Mostly uncharacterized, incl. Barwin family, and Cyclin-dependent protein kinase inhibitor SMR: A0A0E0C077, A0A0E0C1E0, A0A0E0C630, A0A0E0CAW9, A0A0E0CEL7, A0A0E0CFS2, A0A0E0CGD8, A0A0E0CLE9, A0A0E0CP23, A0A0E0CS03, A0A0E0CSH8, A0A0E0CUU2, A0A0E0CUW7, A0A0E0CUY4, A0A0E0CY64, A0A0E0CZ80, A0A0E0D156, A0A0E0D1S4, A0A0E0D227, A0A0E0D8W3, A0A0E0DH23, A0A0E0DL17, A0A0E0DLP4, A0A0E0DMR1, A0A0E0DNG9, A0A0E0DQ88, A0A0E0DQN0, A0A0E0DR42, A0A0E0DS95, A0A0E0DUB9, A0A0E0DUN8, A0A0E0DV54, A0A0E0DVT8, A0A0E0DX59, A0A0E0E005, A0A0E0E2M0, A0A0E0E5T6, A0A0E0E621, A0A0E0E678, A0A0E0E996, A0A0E0EED9, A0A0E0EEY4, A0A0E0EFG1, A0A0E0EGV6, A0A0E0EM83, A0A0E0EQ08, A0A0E0ESG9, A0A0E0EU20, A0A0E0EW35, A0A0E0EYB4, A0A0E0EZ12, A0A0E0F2L6, A0A0E0F770, A0A0E0F772, A0A0E0FAP2, A0A0E0FCR1, A0A0E0FCS6, A0A0E0FD61
Mostly uncharacterized, incl. Barwin family, and Protein of unknown function DUF4666: A0A0E0C077, A0A0E0CAW9, A0A0E0CEL7, A0A0E0CLE9, A0A0E0CP23, A0A0E0CS03, A0A0E0CSH8, A0A0E0CUU2, A0A0E0CUW7, A0A0E0CUY4, A0A0E0CY64, A0A0E0CZ80, A0A0E0D156, A0A0E0D227, A0A0E0DH23, A0A0E0DL17, A0A0E0DLP4, A0A0E0DMR1, A0A0E0DNG9, A0A0E0DQ88, A0A0E0DQN0, A0A0E0DR42, A0A0E0DS95, A0A0E0DUB9, A0A0E0DV54, A0A0E0DVT8, A0A0E0DX59, A0A0E0E621, A0A0E0E678, A0A0E0E996, A0A0E0EEY4, A0A0E0EFG1, A0A0E0EGV6, A0A0E0EM83, A0A0E0EQ08, A0A0E0ESG9, A0A0E0EU20, A0A0E0EYB4, A0A0E0F2L6, A0A0E0F770, A0A0E0F772, A0A0E0FAP2, A0A0E0FCR1, A0A0E0FCS6, A0A0E0FD61
Mostly uncharacterized, incl. Barwin family, and Protein of unknown function DUF4666: A0A0E0C077, A0A0E0CAW9, A0A0E0CLE9, A0A0E0CP23, A0A0E0CSH8, A0A0E0CUU2, A0A0E0CUW7, A0A0E0CUY4, A0A0E0CY64, A0A0E0D156, A0A0E0D227, A0A0E0DH23, A0A0E0DLP4, A0A0E0DMR1, A0A0E0DQ88, A0A0E0DQN0, A0A0E0DR42, A0A0E0DS95, A0A0E0DUB9, A0A0E0DV54, A0A0E0DVT8, A0A0E0DX59, A0A0E0E621, A0A0E0E996, A0A0E0EEY4, A0A0E0EFG1, A0A0E0EM83, A0A0E0EQ08, A0A0E0EU20, A0A0E0EYB4, A0A0E0F2L6, A0A0E0F770, A0A0E0F772, A0A0E0FCR1, A0A0E0FD61
Mostly uncharacterized, incl. Barwin family, and Protein of unknown function DUF4666: A0A0E0C077, A0A0E0CAW9, A0A0E0CLE9, A0A0E0CP23, A0A0E0CUU2, A0A0E0CUW7, A0A0E0CY64, A0A0E0D156, A0A0E0D227, A0A0E0DH23, A0A0E0DLP4, A0A0E0DMR1, A0A0E0DQ88, A0A0E0DQN0, A0A0E0DUB9, A0A0E0DV54, A0A0E0DVT8, A0A0E0DX59, A0A0E0E996, A0A0E0EEY4, A0A0E0EFG1, A0A0E0EM83, A0A0E0EQ08, A0A0E0EU20, A0A0E0EYB4, A0A0E0F2L6, A0A0E0F770, A0A0E0F772, A0A0E0FCR1
Mostly uncharacterized, incl. Barwin family, and Protein of unknown function DUF4079: A0A0E0C077, A0A0E0CLE9, A0A0E0CUU2, A0A0E0CUW7, A0A0E0CY64, A0A0E0D156, A0A0E0D227, A0A0E0DH23, A0A0E0DLP4, A0A0E0DQ88, A0A0E0DQN0, A0A0E0E996, A0A0E0EQ08, A0A0E0F2L6, A0A0E0F770, A0A0E0F772, A0A0E0FCR1
Mixed, incl. Barwin family, and Protein of unknown function DUF4079: A0A0E0C077, A0A0E0CLE9, A0A0E0CUU2, A0A0E0CUW7, A0A0E0DQ88, A0A0E0DQN0, A0A0E0E996, A0A0E0EQ08, A0A0E0F770, A0A0E0F772, A0A0E0FCR1
Mixed, incl. Mediator-associated protein 2, plant, and PAN domain: A0A0E0C077, A0A0E0CLE9, A0A0E0CUU2, A0A0E0DQN0, A0A0E0E996
Mixed, incl. Protein of unknown function DUF4666, and Protein BREVIS RADIX-like: A0A0E0CAW9, A0A0E0CP23, A0A0E0DMR1, A0A0E0DUB9, A0A0E0DV54, A0A0E0DVT8, A0A0E0DX59, A0A0E0EEY4, A0A0E0EFG1, A0A0E0EM83, A0A0E0EU20, A0A0E0EYB4
Mixed, incl. Protein of unknown function DUF4666, and Dirigent-like protein: A0A0E0CAW9, A0A0E0DUB9, A0A0E0DV54, A0A0E0DX59, A0A0E0EEY4
Mixed, incl. Protein POLAR-like, and Sigma factor binding protein 1/2: A0A0E0CSH8, A0A0E0CUY4, A0A0E0DR42, A0A0E0DS95, A0A0E0FD61
